Pyruvate fermentation in Streptococcus pantholopis

Class: Fermentation. Proteins placed by automatic annotation (unreviewed entries).

Sub-pathway: formate from pyruvate
Step 1 of 1: formate C-acetyltransferase (EC 2.3.1.54). Genes: A0O21_00575 (A0A172Q598)
  formate + acetyl-CoA = pyruvate + CoA [RHEA:11844]
